Organism: Pseudalkalibacillus hwajinpoensis KcN21-2, genome GCF_020524205.2 (Bacilli); 9 of 11 orthologous groups of one pathway present.

- Cdd, Cytidine deaminase (COG0295; EC 3.5.4.5): LC071_RS04270 (WP_226614372.1, 132 aa), LC071_RS19065 (WP_226612168.1, 134 aa)
- Upp, Uracil phosphoribosyltransferase (COG0035; EC 2.4.2.9): LC071_RS10425 (WP_159786319.1, 209 aa)
- PyrR, Uracil phosphoribosyltransferase (COG2065; EC 2.4.2.9): LC071_RS21640 (WP_194221361.1, 180 aa)
- Udk, Uridine kinase (COG0572; EC 2.7.1.48): LC071_RS04720 (WP_194219448.1, 211 aa), LC071_RS19090 (WP_226612178.1, 178 aa)
- DeoA, Thymidine phosphorylase (COG0213; EC 2.4.2.4): LC071_RS02970 (WP_226613918.1, 433 aa)
- NrdB, Ribonucleotide reductase beta subunit (COG0208; EC 1.17.4.1): LC071_RS07635 (WP_226615165.1, 345 aa), LC071_RS11505 (WP_226615901.1, 296 aa)
- NrdA, Ribonucleotide reductase alpha subunit (COG0209; EC 1.17.4.1): LC071_RS03715 (WP_226614184.1, 854 aa), LC071_RS07640 (WP_226615167.1, 743 aa)
- Tdk, Thymidine kinase (COG1435; EC 2.7.1.21): LC071_RS10505 (WP_194218368.1, 205 aa)
- URH1, Pyrimidine-specific ribonucleoside hydrolase (COG1957; EC 3.2.2.8): LC071_RS05385 (WP_226614605.1, 323 aa), LC071_RS09030 (WP_226615493.1, 308 aa), LC071_RS19685 (WP_226612352.1, 314 aa)
Not found in this genome: SsnA (COG0402), Udp (COG2820)

Pathway or system: Pyrimidine salvage.
